Organism: Zoysia japonica ssp. nagirizaki
Source: MapMan bin assignment (PLAZA 5.0)

Genes assigned to this bin (1):
- Zjn_sc00009.1.g10930.1.am.mkhc

MapMan bin: Protein homeostasis > proteolysis > serine-type peptidase activities > chloroplast Clp-type protease complex > adaptor component ClpF
Identifier: 19.4.2.9.7
Parent bin: Protein homeostasis > proteolysis > serine-type peptidase activities > chloroplast Clp-type protease complex
